Pentose and glucuronate interconversions in Aeromonas bestiarum
Subsystem of Aeromonas_bestiarum_S27_bc27__testmultiplegenomes_RAST_fbamodel_SEED_model (TheMEMOLab/SalmonMicrobialGenomeAtlas_SMGA), a genome-scale metabolic model of Aeromonas bestiarum. It holds 10 reactions and 9 genes.
The model file names no subsystems; reactions are grouped by the subsystem or pathway that their identifiers have in BiGG, VMH, KEGG or MetaCyc, so a group may be only a fragment of its pathway.

reaction | equation | compartment | EC | gene rule | PMID
rxn01114_c0: ATP:D-ribulose 5-phosphotransferase | ATP + D-Ribulose => ADP + H+ + D-Ribulose5-phosphate | cytosol_0 | 2.7.1.16, 2.7.1.47 | Aeromonas_bestiarum_S27_bc27__testmultiplegenomes.RAST.CDS.412 | -
rxn03043_c0: 5-Dehydro-4-deoxy-D-glucuronate ketol-isomerase | 5-Dehydro-4-deoxy-D-glucuronate <=> 2,5-Diketo-3-deoxy-D-gluconate | cytosol_0 | 5.3.1.17 | Aeromonas_bestiarum_S27_bc27__testmultiplegenomes.RAST.CDS.1715 | -
rxn01124_c0: 2-Dehydro-3-deoxy-D-gluconate:NAD+ 5-oxidoreductase | NAD + 2-keto-3-deoxygluconate <=> NADH + H+ + 2,5-Diketo-3-deoxy-D-gluconate | cytosol_0 | 1.1.1.125, 1.1.1.127 | Aeromonas_bestiarum_S27_bc27__testmultiplegenomes.RAST.CDS.1714 | -
rxn01292_c0: L Arabinose aldose ketose isomerase | L-Arabinose <=> L-Ribulose | cytosol_0 | 5.3.1.4 | Aeromonas_bestiarum_S27_bc27__testmultiplegenomes.RAST.CDS.410 | -
rxn01763_c0: ATP:L-ribulose 5-phosphotransferase | ATP + L-Ribulose => ADP + H+ + L-ribulose-5-phosphate | cytosol_0 | 2.7.1.16 | Aeromonas_bestiarum_S27_bc27__testmultiplegenomes.RAST.CDS.412 | -
rxn04082_c0: L-ribulose-5-phosphate 4-epimerase | L-ribulose-5-phosphate <=> D-Xylulose5-phosphate | cytosol_0 | 5.1.3.4 | Aeromonas_bestiarum_S27_bc27__testmultiplegenomes.RAST.CDS.411 | -
rxn00213_c0: UTP:alpha-D-glucose-1-phosphate uridylyltransferase | UTP + Glucose-1-phosphate => PPi + UDP-glucose | cytosol_0 | 2.7.7.9 | Aeromonas_bestiarum_S27_bc27__testmultiplegenomes.RAST.CDS.2265 | -
rxn00211_c0: UDP glucose NAD plus 6 oxidoreductase | H2O + 2 NAD + UDP-glucose <=> 2 NADH + 3 H+ + UDPglucuronate | cytosol_0 | 1.1.1.22 | Aeromonas_bestiarum_S27_bc27__testmultiplegenomes.RAST.CDS.4126 | -
rxn01390_c0: ATP L xylulose 1 phosphotransferase | ATP + L-Lyxulose => ADP + H+ + L-Xylulose 1-phosphate | cytosol_0 | 2.7.1.5 | Aeromonas_bestiarum_S27_bc27__testmultiplegenomes.RAST.CDS.2044 | -
rxn01394_c0: L lyxose aldose ketose isomerase | L-Lyxulose <=> L-Lyxose | cytosol_0 | 5.3.1.- | Aeromonas_bestiarum_S27_bc27__testmultiplegenomes.RAST.CDS.2043 | -

Genes: Aeromonas_bestiarum_S27_bc27__testmultiplegenomes.RAST.CDS.4126, Aeromonas_bestiarum_S27_bc27__testmultiplegenomes.RAST.CDS.411, Aeromonas_bestiarum_S27_bc27__testmultiplegenomes.RAST.CDS.412, Aeromonas_bestiarum_S27_bc27__testmultiplegenomes.RAST.CDS.1715, Aeromonas_bestiarum_S27_bc27__testmultiplegenomes.RAST.CDS.410, Aeromonas_bestiarum_S27_bc27__testmultiplegenomes.RAST.CDS.2265, Aeromonas_bestiarum_S27_bc27__testmultiplegenomes.RAST.CDS.1714, Aeromonas_bestiarum_S27_bc27__testmultiplegenomes.RAST.CDS.2044, Aeromonas_bestiarum_S27_bc27__testmultiplegenomes.RAST.CDS.2043